9755 (GEMsforTrophicLevels): Transport reactions (part 3 of 19)
Organism: Physeter macrocephalus
4143 reactions and 602 genes.

- HCO3- [cytosol] + S-glutathionyl-2-4-dinitrobenzene [cytosol] + 10-HETE [extracellular] → 10-HETE [cytosol] + HCO3- [extracellular] + S-glutathionyl-2-4-dinitrobenzene [extracellular]. Resistance-Nodulation-Cell Division (Rnd) Tcdb:2.A.60.1.5, encoded by LOC102988795. PMID 11076396, 14579113.
- HCO3- [cytosol] + LTD4 [extracellular] + S-glutathionyl-2-4-dinitrobenzene [cytosol] ⇌ HCO3- [extracellular] + LTD4 [cytosol] + S-glutathionyl-2-4-dinitrobenzene [extracellular]. HMR_6140, encoded by LOC102988795. PMID 14579113, 11076396.
- HCO3- [cytosol] + LTD4 [extracellular] + S-glutathionyl-ethacrynic acid [cytosol] ⇌ HCO3- [extracellular] + LTD4 [cytosol] + S-glutathionyl-ethacrynic acid [extracellular]. HMR_6141, encoded by LOC102988795. PMID 14579113, 11076396.
- glutathionyl-leukotriene C4 [cytosol] + HCO3- [cytosol] + thromboxane B2 [extracellular] ⇌ glutathionyl-leukotriene C4 [extracellular] + HCO3- [extracellular] + thromboxane B2 [cytosol]. HMR_6145, encoded by LOC102988795. PMID 14579113, 11076396.
- glutathionyl-leukotriene C4 [cytosol] + HCO3- [cytosol] + leukotriene A4 [extracellular] ⇌ glutathionyl-leukotriene C4 [extracellular] + HCO3- [extracellular] + leukotriene A4 [cytosol]. HMR_6148, encoded by LOC102988795. PMID 14579113, 11076396.
- glutathionyl-leukotriene C4 [cytosol] + HCO3- [cytosol] + leukotriene B4 [extracellular] ⇌ glutathionyl-leukotriene C4 [extracellular] + HCO3- [extracellular] + leukotriene B4 [cytosol]. HMR_6151, encoded by LOC102988795. PMID 14579113, 11076396.
- glutathionyl-leukotriene C4 [cytosol] + HCO3- [cytosol] + leukotriene E4 [extracellular] ⇌ glutathionyl-leukotriene C4 [extracellular] + HCO3- [extracellular] + leukotriene E4 [cytosol]. HMR_6154, encoded by LOC102988795. PMID 14579113, 11076396.
- glutathionyl-leukotriene C4 [cytosol] + HCO3- [cytosol] + leukotriene F4 [extracellular] ⇌ glutathionyl-leukotriene C4 [extracellular] + HCO3- [extracellular] + leukotriene F4 [cytosol]. HMR_6157, encoded by LOC102988795. PMID 14579113, 11076396.
- glutathionyl-leukotriene C4 [cytosol] + HCO3- [cytosol] + prostaglandin A1 [extracellular] ⇌ glutathionyl-leukotriene C4 [extracellular] + HCO3- [extracellular] + prostaglandin A1 [cytosol]. HMR_6163, encoded by LOC102988795. PMID 14579113, 11076396.
- glutathionyl-leukotriene C4 [cytosol] + HCO3- [cytosol] + prostaglandin A2 [extracellular] ⇌ glutathionyl-leukotriene C4 [extracellular] + HCO3- [extracellular] + prostaglandin A2 [cytosol]. HMR_6166, encoded by LOC102988795. PMID 14579113, 11076396.
- glutathionyl-leukotriene C4 [cytosol] + HCO3- [cytosol] + prostaglandin B1 [extracellular] ⇌ glutathionyl-leukotriene C4 [extracellular] + HCO3- [extracellular] + prostaglandin B1 [cytosol]. HMR_6169, encoded by LOC102988795. PMID 14579113, 11076396.
- glutathionyl-leukotriene C4 [cytosol] + HCO3- [cytosol] + prostaglandin B2 [extracellular] ⇌ glutathionyl-leukotriene C4 [extracellular] + HCO3- [extracellular] + prostaglandin B2 [cytosol]. HMR_6172, encoded by LOC102988795. PMID 14579113, 11076396.
- glutathionyl-leukotriene C4 [cytosol] + HCO3- [cytosol] + prostaglandin C1 [extracellular] ⇌ glutathionyl-leukotriene C4 [extracellular] + HCO3- [extracellular] + prostaglandin C1 [cytosol]. HMR_6175, encoded by LOC102988795. PMID 14579113, 11076396.
- glutathionyl-leukotriene C4 [cytosol] + HCO3- [cytosol] + prostaglandin C2 [extracellular] ⇌ glutathionyl-leukotriene C4 [extracellular] + HCO3- [extracellular] + prostaglandin C2 [cytosol]. HMR_6178, encoded by LOC102988795. PMID 14579113, 11076396.
- glutathionyl-leukotriene C4 [cytosol] + HCO3- [cytosol] + prostaglandin D1 [extracellular] ⇌ glutathionyl-leukotriene C4 [extracellular] + HCO3- [extracellular] + prostaglandin D1 [cytosol]. HMR_6181, encoded by LOC102988795. PMID 14579113, 11076396.
- glutathionyl-leukotriene C4 [cytosol] + HCO3- [cytosol] + prostaglandin D2 [extracellular] ⇌ glutathionyl-leukotriene C4 [extracellular] + HCO3- [extracellular] + prostaglandin D2 [cytosol]. HMR_6184, encoded by LOC102988795. PMID 14579113, 11076396.
- glutathionyl-leukotriene C4 [cytosol] + HCO3- [cytosol] + prostaglandin D3 [extracellular] ⇌ glutathionyl-leukotriene C4 [extracellular] + HCO3- [extracellular] + prostaglandin D3 [cytosol]. HMR_6187, encoded by LOC102988795. PMID 14579113, 11076396.
- glutathionyl-leukotriene C4 [cytosol] + HCO3- [cytosol] + prostaglandin E1 [extracellular] ⇌ glutathionyl-leukotriene C4 [extracellular] + HCO3- [extracellular] + prostaglandin E1 [cytosol]. HMR_6190, encoded by LOC102988795. PMID 14579113, 11076396.
- glutathionyl-leukotriene C4 [cytosol] + HCO3- [cytosol] + prostaglandin E3 [extracellular] ⇌ glutathionyl-leukotriene C4 [extracellular] + HCO3- [extracellular] + prostaglandin E3 [cytosol]. HMR_6193, encoded by LOC102988795. PMID 14579113, 11076396.
- glutathionyl-leukotriene C4 [cytosol] + HCO3- [cytosol] + prostaglandin F1alpha [extracellular] ⇌ glutathionyl-leukotriene C4 [extracellular] + HCO3- [extracellular] + prostaglandin F1alpha [cytosol]. HMR_6196, encoded by LOC102988795. PMID 14579113, 11076396.
- glutathionyl-leukotriene C4 [cytosol] + HCO3- [cytosol] + prostaglandin F2alpha [extracellular] ⇌ glutathionyl-leukotriene C4 [extracellular] + HCO3- [extracellular] + prostaglandin F2alpha [cytosol]. HMR_6199, encoded by LOC102988795. PMID 14579113, 11076396.
- glutathionyl-leukotriene C4 [cytosol] + HCO3- [cytosol] + prostaglandin F2beta [extracellular] ⇌ glutathionyl-leukotriene C4 [extracellular] + HCO3- [extracellular] + prostaglandin F2beta [cytosol]. HMR_6202, encoded by LOC102988795. PMID 14579113, 11076396.
- glutathionyl-leukotriene C4 [cytosol] + HCO3- [cytosol] + prostaglandin G2 [extracellular] ⇌ glutathionyl-leukotriene C4 [extracellular] + HCO3- [extracellular] + prostaglandin G2 [cytosol]. HMR_6205, encoded by LOC102988795. PMID 14579113, 11076396.
- glutathionyl-leukotriene C4 [cytosol] + HCO3- [cytosol] + prostaglandin H2 [extracellular] ⇌ glutathionyl-leukotriene C4 [extracellular] + HCO3- [extracellular] + prostaglandin H2 [cytosol]. HMR_6208, encoded by LOC102988795. PMID 14579113, 11076396.
- glutathionyl-leukotriene C4 [cytosol] + HCO3- [cytosol] + prostaglandin I2 [extracellular] ⇌ glutathionyl-leukotriene C4 [extracellular] + HCO3- [extracellular] + prostaglandin I2 [cytosol]. HMR_6211, encoded by LOC102988795. PMID 14579113, 11076396.
- HCO3- [cytosol] + S-glutathionyl-2-4-dinitrobenzene [cytosol] + thromboxane B2 [extracellular] ⇌ HCO3- [extracellular] + S-glutathionyl-2-4-dinitrobenzene [extracellular] + thromboxane B2 [cytosol]. HMR_6146, encoded by LOC102988795. PMID 14579113, 11076396.
- HCO3- [cytosol] + S-glutathionyl-ethacrynic acid [cytosol] + thromboxane B2 [extracellular] ⇌ HCO3- [extracellular] + S-glutathionyl-ethacrynic acid [extracellular] + thromboxane B2 [cytosol]. HMR_6147, encoded by LOC102988795. PMID 14579113, 11076396.
- HCO3- [cytosol] + leukotriene A4 [extracellular] + S-glutathionyl-2-4-dinitrobenzene [cytosol] ⇌ HCO3- [extracellular] + leukotriene A4 [cytosol] + S-glutathionyl-2-4-dinitrobenzene [extracellular]. HMR_6149, encoded by LOC102988795. PMID 14579113, 11076396.
- HCO3- [cytosol] + leukotriene A4 [extracellular] + S-glutathionyl-ethacrynic acid [cytosol] ⇌ HCO3- [extracellular] + leukotriene A4 [cytosol] + S-glutathionyl-ethacrynic acid [extracellular]. HMR_6150, encoded by LOC102988795. PMID 14579113, 11076396.
- HCO3- [cytosol] + leukotriene B4 [extracellular] + S-glutathionyl-2-4-dinitrobenzene [cytosol] ⇌ HCO3- [extracellular] + leukotriene B4 [cytosol] + S-glutathionyl-2-4-dinitrobenzene [extracellular]. HMR_6152, encoded by LOC102988795. PMID 14579113, 11076396.
- HCO3- [cytosol] + leukotriene B4 [extracellular] + S-glutathionyl-ethacrynic acid [cytosol] ⇌ HCO3- [extracellular] + leukotriene B4 [cytosol] + S-glutathionyl-ethacrynic acid [extracellular]. HMR_6153, encoded by LOC102988795. PMID 14579113, 11076396.
- HCO3- [cytosol] + leukotriene E4 [extracellular] + S-glutathionyl-2-4-dinitrobenzene [cytosol] ⇌ HCO3- [extracellular] + leukotriene E4 [cytosol] + S-glutathionyl-2-4-dinitrobenzene [extracellular]. HMR_6155, encoded by LOC102988795. PMID 14579113, 11076396.
- HCO3- [cytosol] + leukotriene E4 [extracellular] + S-glutathionyl-ethacrynic acid [cytosol] ⇌ HCO3- [extracellular] + leukotriene E4 [cytosol] + S-glutathionyl-ethacrynic acid [extracellular]. HMR_6156, encoded by LOC102988795. PMID 14579113, 11076396.
- HCO3- [cytosol] + leukotriene F4 [extracellular] + S-glutathionyl-2-4-dinitrobenzene [cytosol] ⇌ HCO3- [extracellular] + leukotriene F4 [cytosol] + S-glutathionyl-2-4-dinitrobenzene [extracellular]. HMR_6158, encoded by LOC102988795. PMID 14579113, 11076396.
- HCO3- [cytosol] + leukotriene F4 [extracellular] + S-glutathionyl-ethacrynic acid [cytosol] ⇌ HCO3- [extracellular] + leukotriene F4 [cytosol] + S-glutathionyl-ethacrynic acid [extracellular]. HMR_6159, encoded by LOC102988795. PMID 14579113, 11076396.
- HCO3- [cytosol] + prostaglandin A1 [extracellular] + S-glutathionyl-2-4-dinitrobenzene [cytosol] ⇌ HCO3- [extracellular] + prostaglandin A1 [cytosol] + S-glutathionyl-2-4-dinitrobenzene [extracellular]. HMR_6164, encoded by LOC102988795. PMID 14579113, 11076396.
- HCO3- [cytosol] + prostaglandin A1 [extracellular] + S-glutathionyl-ethacrynic acid [cytosol] ⇌ HCO3- [extracellular] + prostaglandin A1 [cytosol] + S-glutathionyl-ethacrynic acid [extracellular]. HMR_6165, encoded by LOC102988795. PMID 14579113, 11076396.
- HCO3- [cytosol] + prostaglandin A2 [extracellular] + S-glutathionyl-2-4-dinitrobenzene [cytosol] ⇌ HCO3- [extracellular] + prostaglandin A2 [cytosol] + S-glutathionyl-2-4-dinitrobenzene [extracellular]. HMR_6167, encoded by LOC102988795. PMID 14579113, 11076396.
- HCO3- [cytosol] + prostaglandin A2 [extracellular] + S-glutathionyl-ethacrynic acid [cytosol] ⇌ HCO3- [extracellular] + prostaglandin A2 [cytosol] + S-glutathionyl-ethacrynic acid [extracellular]. HMR_6168, encoded by LOC102988795. PMID 14579113, 11076396.
- HCO3- [cytosol] + prostaglandin B1 [extracellular] + S-glutathionyl-2-4-dinitrobenzene [cytosol] ⇌ HCO3- [extracellular] + prostaglandin B1 [cytosol] + S-glutathionyl-2-4-dinitrobenzene [extracellular]. HMR_6170, encoded by LOC102988795. PMID 14579113, 11076396.
- HCO3- [cytosol] + prostaglandin B1 [extracellular] + S-glutathionyl-ethacrynic acid [cytosol] ⇌ HCO3- [extracellular] + prostaglandin B1 [cytosol] + S-glutathionyl-ethacrynic acid [extracellular]. HMR_6171, encoded by LOC102988795. PMID 14579113, 11076396.
- HCO3- [cytosol] + prostaglandin B2 [extracellular] + S-glutathionyl-2-4-dinitrobenzene [cytosol] ⇌ HCO3- [extracellular] + prostaglandin B2 [cytosol] + S-glutathionyl-2-4-dinitrobenzene [extracellular]. HMR_6173, encoded by LOC102988795. PMID 14579113, 11076396.
- HCO3- [cytosol] + prostaglandin B2 [extracellular] + S-glutathionyl-ethacrynic acid [cytosol] ⇌ HCO3- [extracellular] + prostaglandin B2 [cytosol] + S-glutathionyl-ethacrynic acid [extracellular]. HMR_6174, encoded by LOC102988795. PMID 14579113, 11076396.
- HCO3- [cytosol] + prostaglandin C1 [extracellular] + S-glutathionyl-2-4-dinitrobenzene [cytosol] ⇌ HCO3- [extracellular] + prostaglandin C1 [cytosol] + S-glutathionyl-2-4-dinitrobenzene [extracellular]. HMR_6176, encoded by LOC102988795. PMID 14579113, 11076396.
- HCO3- [cytosol] + prostaglandin C1 [extracellular] + S-glutathionyl-ethacrynic acid [cytosol] ⇌ HCO3- [extracellular] + prostaglandin C1 [cytosol] + S-glutathionyl-ethacrynic acid [extracellular]. HMR_6177, encoded by LOC102988795. PMID 14579113, 11076396.
- HCO3- [cytosol] + prostaglandin C2 [extracellular] + S-glutathionyl-2-4-dinitrobenzene [cytosol] ⇌ HCO3- [extracellular] + prostaglandin C2 [cytosol] + S-glutathionyl-2-4-dinitrobenzene [extracellular]. HMR_6179, encoded by LOC102988795. PMID 14579113, 11076396.
- HCO3- [cytosol] + prostaglandin C2 [extracellular] + S-glutathionyl-ethacrynic acid [cytosol] ⇌ HCO3- [extracellular] + prostaglandin C2 [cytosol] + S-glutathionyl-ethacrynic acid [extracellular]. HMR_6180, encoded by LOC102988795. PMID 14579113, 11076396.
- HCO3- [cytosol] + prostaglandin D1 [extracellular] + S-glutathionyl-2-4-dinitrobenzene [cytosol] ⇌ HCO3- [extracellular] + prostaglandin D1 [cytosol] + S-glutathionyl-2-4-dinitrobenzene [extracellular]. HMR_6182, encoded by LOC102988795. PMID 14579113, 11076396.
- HCO3- [cytosol] + prostaglandin D1 [extracellular] + S-glutathionyl-ethacrynic acid [cytosol] ⇌ HCO3- [extracellular] + prostaglandin D1 [cytosol] + S-glutathionyl-ethacrynic acid [extracellular]. HMR_6183, encoded by LOC102988795. PMID 14579113, 11076396.
- HCO3- [cytosol] + prostaglandin D2 [extracellular] + S-glutathionyl-2-4-dinitrobenzene [cytosol] ⇌ HCO3- [extracellular] + prostaglandin D2 [cytosol] + S-glutathionyl-2-4-dinitrobenzene [extracellular]. HMR_6185, encoded by LOC102988795. PMID 14579113, 11076396.
- HCO3- [cytosol] + prostaglandin D2 [extracellular] + S-glutathionyl-ethacrynic acid [cytosol] ⇌ HCO3- [extracellular] + prostaglandin D2 [cytosol] + S-glutathionyl-ethacrynic acid [extracellular]. HMR_6186, encoded by LOC102988795. PMID 14579113, 11076396.
- HCO3- [cytosol] + prostaglandin D3 [extracellular] + S-glutathionyl-2-4-dinitrobenzene [cytosol] ⇌ HCO3- [extracellular] + prostaglandin D3 [cytosol] + S-glutathionyl-2-4-dinitrobenzene [extracellular]. HMR_6188, encoded by LOC102988795. PMID 14579113, 11076396.
- HCO3- [cytosol] + prostaglandin D3 [extracellular] + S-glutathionyl-ethacrynic acid [cytosol] ⇌ HCO3- [extracellular] + prostaglandin D3 [cytosol] + S-glutathionyl-ethacrynic acid [extracellular]. HMR_6189, encoded by LOC102988795. PMID 14579113, 11076396.
- HCO3- [cytosol] + prostaglandin E1 [extracellular] + S-glutathionyl-2-4-dinitrobenzene [cytosol] ⇌ HCO3- [extracellular] + prostaglandin E1 [cytosol] + S-glutathionyl-2-4-dinitrobenzene [extracellular]. HMR_6191, encoded by LOC102988795. PMID 14579113, 11076396.
- HCO3- [cytosol] + prostaglandin E1 [extracellular] + S-glutathionyl-ethacrynic acid [cytosol] ⇌ HCO3- [extracellular] + prostaglandin E1 [cytosol] + S-glutathionyl-ethacrynic acid [extracellular]. HMR_6192, encoded by LOC102988795. PMID 14579113, 11076396.
- HCO3- [cytosol] + prostaglandin E3 [extracellular] + S-glutathionyl-2-4-dinitrobenzene [cytosol] ⇌ HCO3- [extracellular] + prostaglandin E3 [cytosol] + S-glutathionyl-2-4-dinitrobenzene [extracellular]. HMR_6194, encoded by LOC102988795. PMID 14579113, 11076396.
- HCO3- [cytosol] + prostaglandin E3 [extracellular] + S-glutathionyl-ethacrynic acid [cytosol] ⇌ HCO3- [extracellular] + prostaglandin E3 [cytosol] + S-glutathionyl-ethacrynic acid [extracellular]. HMR_6195, encoded by LOC102988795. PMID 14579113, 11076396.
- HCO3- [cytosol] + prostaglandin F1alpha [extracellular] + S-glutathionyl-2-4-dinitrobenzene [cytosol] ⇌ HCO3- [extracellular] + prostaglandin F1alpha [cytosol] + S-glutathionyl-2-4-dinitrobenzene [extracellular]. HMR_6197, encoded by LOC102988795. PMID 14579113, 11076396.
- HCO3- [cytosol] + prostaglandin F1alpha [extracellular] + S-glutathionyl-ethacrynic acid [cytosol] ⇌ HCO3- [extracellular] + prostaglandin F1alpha [cytosol] + S-glutathionyl-ethacrynic acid [extracellular]. HMR_6198, encoded by LOC102988795. PMID 14579113, 11076396.
- HCO3- [cytosol] + prostaglandin F2alpha [extracellular] + S-glutathionyl-2-4-dinitrobenzene [cytosol] ⇌ HCO3- [extracellular] + prostaglandin F2alpha [cytosol] + S-glutathionyl-2-4-dinitrobenzene [extracellular]. HMR_6200, encoded by LOC102988795. PMID 14579113, 11076396.
- HCO3- [cytosol] + prostaglandin F2alpha [extracellular] + S-glutathionyl-ethacrynic acid [cytosol] ⇌ HCO3- [extracellular] + prostaglandin F2alpha [cytosol] + S-glutathionyl-ethacrynic acid [extracellular]. HMR_6201, encoded by LOC102988795. PMID 14579113, 11076396.
- HCO3- [cytosol] + prostaglandin F2beta [extracellular] + S-glutathionyl-2-4-dinitrobenzene [cytosol] ⇌ HCO3- [extracellular] + prostaglandin F2beta [cytosol] + S-glutathionyl-2-4-dinitrobenzene [extracellular]. HMR_6203, encoded by LOC102988795. PMID 14579113, 11076396.
- HCO3- [cytosol] + prostaglandin F2beta [extracellular] + S-glutathionyl-ethacrynic acid [cytosol] ⇌ HCO3- [extracellular] + prostaglandin F2beta [cytosol] + S-glutathionyl-ethacrynic acid [extracellular]. HMR_6204, encoded by LOC102988795. PMID 14579113, 11076396.
- HCO3- [cytosol] + prostaglandin G2 [extracellular] + S-glutathionyl-2-4-dinitrobenzene [cytosol] ⇌ HCO3- [extracellular] + prostaglandin G2 [cytosol] + S-glutathionyl-2-4-dinitrobenzene [extracellular]. HMR_6206, encoded by LOC102988795. PMID 14579113, 11076396.
- HCO3- [cytosol] + prostaglandin G2 [extracellular] + S-glutathionyl-ethacrynic acid [cytosol] ⇌ HCO3- [extracellular] + prostaglandin G2 [cytosol] + S-glutathionyl-ethacrynic acid [extracellular]. HMR_6207, encoded by LOC102988795. PMID 14579113, 11076396.
- HCO3- [cytosol] + prostaglandin H2 [extracellular] + S-glutathionyl-2-4-dinitrobenzene [cytosol] ⇌ HCO3- [extracellular] + prostaglandin H2 [cytosol] + S-glutathionyl-2-4-dinitrobenzene [extracellular]. HMR_6209, encoded by LOC102988795. PMID 14579113, 11076396.
- HCO3- [cytosol] + prostaglandin H2 [extracellular] + S-glutathionyl-ethacrynic acid [cytosol] ⇌ HCO3- [extracellular] + prostaglandin H2 [cytosol] + S-glutathionyl-ethacrynic acid [extracellular]. HMR_6210, encoded by LOC102988795. PMID 14579113, 11076396.
- HCO3- [cytosol] + prostaglandin I2 [extracellular] + S-glutathionyl-2-4-dinitrobenzene [cytosol] ⇌ HCO3- [extracellular] + prostaglandin I2 [cytosol] + S-glutathionyl-2-4-dinitrobenzene [extracellular]. HMR_6212, encoded by LOC102988795. PMID 14579113, 11076396.
- HCO3- [cytosol] + prostaglandin I2 [extracellular] + S-glutathionyl-ethacrynic acid [cytosol] ⇌ HCO3- [extracellular] + prostaglandin I2 [cytosol] + S-glutathionyl-ethacrynic acid [extracellular]. HMR_6213, encoded by LOC102988795. PMID 14579113, 11076396.
- HCO3- [extracellular] + PEP [cytosol] ⇌ HCO3- [cytosol] + PEP [extracellular]. Transport of Phosphoenolpyruvate (EC 1.5.1.2), no gene assigned.
- HCO3- [cytosol] + taurocholate [extracellular] → HCO3- [extracellular] + taurocholate [cytosol]. HMR_1878, encoded by SLCO4A1 or LOC102988795 or SLCO1A2.
- folate [extracellular] + HCO3- [cytosol] ⇌ folate [cytosol] + HCO3- [extracellular]. Folate Transport by OATP, encoded by LOC102988795 or SLCO1A2.
- folate [extracellular] + sulfate [cytosol] ⇌ folate [cytosol] + sulfate [extracellular]. Folate Transport by Oats, encoded by SLC22A7 or SLC22A8 or ENSPCTG00005013544.
- HCO3- [cytosol] + sulfate [extracellular] → HCO3- [extracellular] + sulfate [cytosol]. HMR_1914, encoded by SLC26A2 or SLC26A3 or SLC26A7 or SLC26A1 or SLC26A9 or SLC26A8 or SLC26A11. PMID 12759755.
- 3alpha,12alpha-dihydroxy-5beta-cholanate [cytosol] + HCO3- [extracellular] ⇌ HCO3- [cytosol] + 3alpha,12alpha-dihydroxy-5beta-cholanate [extracellular]. Transport of Deoxycholate, Antiport with Bicarbonate, no gene assigned. PMID 9334206.
- 2 HCO3- [cytosol] + sulfate [extracellular] → 2 HCO3- [extracellular] + sulfate [cytosol]. HMR_4946, encoded by SLC26A2 or SLC26A3 or SLC26A7 or SLC26A1 or SLC26A9 or SLC26A8 or SLC26A11. PMID 12759755.
- HCO3- [extracellular] + taurodeoxycholate [cytosol] ⇌ HCO3- [cytosol] + taurodeoxycholate [extracellular]. Transport of Taurodeoxycholate, Antiport with Bicarbonate, no gene assigned. PMID 9334206.
- HCO3- [cytosol] + Na+ [cytosol] → HCO3- [extracellular] + Na+ [extracellular]. HMR_5432, encoded by SLC4A7.
- HCO3- [extracellular] + 5beta-cholestane-3alpha,7alpha,12alpha,24s,25-pentol [cytosol] ⇌ HCO3- [cytosol] + 5beta-cholestane-3alpha,7alpha,12alpha,24s,25-pentol [extracellular]. Transport of 5Beta-Cholestane-3Alpha, 7Alpha, 12Alpha, 24S, 25-Pentol, Atiport with Bicarbonate, no gene assigned. PMID 9334206.
- HCO3- [cytosol] + 2 Na+ [cytosol] → HCO3- [extracellular] + 2 Na+ [extracellular]. HMR_5448, encoded by SLC4A4 or SLC4A5. PMID 14722772.
- HCO3- [extracellular] + malonate [cytosol] ⇌ HCO3- [cytosol] + malonate [extracellular]. Malonate Transport, Antiport with Bicarbonate, no gene assigned. PMID 3627105.
- HCO3- [cytosol] + thyroxine [extracellular] → HCO3- [extracellular] + thyroxine [cytosol]. HMR_6096, encoded by SLCO4A1 or SLCO1C1 or LOC102988795 or SLCO1A2.
- HCO3- [cytosol] + 12-Dehydrocholic acid; 12-Oxodeoxycholic acid; 12oxo-3alpha,7alpha-Dihydroxy-5beta-cholan-24-oic acid [extracellular] ⇌ HCO3- [extracellular] + 12-Dehydrocholic acid; 12-Oxodeoxycholic acid; 12oxo-3alpha,7alpha-Dihydroxy-5beta-cholan-24-oic acid [cytosol]. 12-Dehydrocholic acid transport via bicarbonate countertransport, encoded by SLC51A or SLC51B or LOC102988795. PMID 25210150, 26579438.
- ATP [cytosol] + H2O [cytosol] + 12-Dehydrocholic acid; 12-Oxodeoxycholic acid; 12oxo-3alpha,7alpha-Dihydroxy-5beta-cholan-24-oic acid [cytosol] → ADP [cytosol] + H+ [cytosol] + Pi [cytosol] + 12-Dehydrocholic acid; 12-Oxodeoxycholic acid; 12oxo-3alpha,7alpha-Dihydroxy-5beta-cholan-24-oic acid [extracellular]. 12-Dehydrocholic acid ABC bile acid transporter, encoded by ABCB11 or LOC102975085 or ABCC2 or ABCC3. PMID 25210150, 26579438, 23506869.
- 2 Na+ [extracellular] + 12-Dehydrocholic acid; 12-Oxodeoxycholic acid; 12oxo-3alpha,7alpha-Dihydroxy-5beta-cholan-24-oic acid [extracellular] → 2 Na+ [cytosol] + 12-Dehydrocholic acid; 12-Oxodeoxycholic acid; 12oxo-3alpha,7alpha-Dihydroxy-5beta-cholan-24-oic acid [cytosol]. 12-Dehydrocholic acid transport via sodium cotransport, encoded by SLC10A1 or SLC10A2. PMID 25210150, 26579438.
- HCO3- [cytosol] + 3-Dehydrochenodeoxychollyc acid; 7oxo-3alpha-hydroxy-5beta-cholan-24-oic acid [extracellular] ⇌ HCO3- [extracellular] + 3-Dehydrochenodeoxychollyc acid; 7oxo-3alpha-hydroxy-5beta-cholan-24-oic acid [cytosol]. 3-Dehydrochenodeoxycholic acid transport via bicarbonate countertransport, encoded by SLC51A or SLC51B or LOC102988795. PMID 25210150, 26579438.
- ATP [cytosol] + H2O [cytosol] + 3-Dehydrochenodeoxychollyc acid; 7oxo-3alpha-hydroxy-5beta-cholan-24-oic acid [cytosol] → ADP [cytosol] + H+ [cytosol] + Pi [cytosol] + 3-Dehydrochenodeoxychollyc acid; 7oxo-3alpha-hydroxy-5beta-cholan-24-oic acid [extracellular]. 3-Dehydrochenodeoxycholic acid ABC bile acid transporter, encoded by ABCB11 or LOC102975085 or ABCC2 or ABCC3. PMID 25210150, 26579438, 23506869.
- 2 Na+ [extracellular] + 3-Dehydrochenodeoxychollyc acid; 7oxo-3alpha-hydroxy-5beta-cholan-24-oic acid [extracellular] → 2 Na+ [cytosol] + 3-Dehydrochenodeoxychollyc acid; 7oxo-3alpha-hydroxy-5beta-cholan-24-oic acid [cytosol]. 3-Dehydrochenodeoxycholic acid transport via sodium cotransport, encoded by SLC10A1 or SLC10A2. PMID 25210150, 26579438.
- HCO3- [cytosol] + 3-Dehydrocholic acid; 3oxo-7alpha,12alpha-Dihydroxy-5beta-cholan-24-oic acid [extracellular] ⇌ HCO3- [extracellular] + 3-Dehydrocholic acid; 3oxo-7alpha,12alpha-Dihydroxy-5beta-cholan-24-oic acid [cytosol]. 3-Dehydrocholic acid  transport via bicarbonate countertransport, encoded by SLC51A or SLC51B or LOC102988795. PMID 25210150, 26579438.
- ATP [cytosol] + H2O [cytosol] + 3-Dehydrocholic acid; 3oxo-7alpha,12alpha-Dihydroxy-5beta-cholan-24-oic acid [cytosol] → ADP [cytosol] + H+ [cytosol] + Pi [cytosol] + 3-Dehydrocholic acid; 3oxo-7alpha,12alpha-Dihydroxy-5beta-cholan-24-oic acid [extracellular]. 3-Dehydrocholic acid  ABC bile acid transporter, encoded by ABCB11 or LOC102975085 or ABCC2 or ABCC3. PMID 25210150, 26579438, 23506869.
- 2 Na+ [extracellular] + 3-Dehydrocholic acid; 3oxo-7alpha,12alpha-Dihydroxy-5beta-cholan-24-oic acid [extracellular] → 2 Na+ [cytosol] + 3-Dehydrocholic acid; 3oxo-7alpha,12alpha-Dihydroxy-5beta-cholan-24-oic acid [cytosol]. 3-Dehydrocholic acid  transport via sodium cotransport, encoded by SLC10A1 or SLC10A2. PMID 25210150, 26579438.
- HCO3- [cytosol] + 3-dehydro-Deoxycholate [extracellular] ⇌ HCO3- [extracellular] + 3-dehydro-Deoxycholate [cytosol]. 3-dehydro-deoxycholic acid transport via bicarbonate countertransport, encoded by SLC51A or SLC51B or LOC102988795. PMID 25210150, 26579438.
- ATP [cytosol] + H2O [cytosol] + 3-dehydro-Deoxycholate [cytosol] → ADP [cytosol] + H+ [cytosol] + Pi [cytosol] + 3-dehydro-Deoxycholate [extracellular]. 3-dehydro-deoxycholic acid ABC bile acid transporter, encoded by ABCB11 or ABCC2 or ABCC3. PMID 25210150, 26579438.
- 2 Na+ [extracellular] + 3-dehydro-Deoxycholate [extracellular] → 2 Na+ [cytosol] + 3-dehydro-Deoxycholate [cytosol]. 3-dehydro-deoxycholic acid transport via sodium cotransport, encoded by SLC10A1 or SLC10A2. PMID 25210150, 26579438.
- HCO3- [cytosol] + 3-dehydro-Lithocholate [extracellular] ⇌ HCO3- [extracellular] + 3-dehydro-Lithocholate [cytosol]. 3-dehydro-lithocholic acid transport via bicarbonate countertransport, encoded by SLC51A or SLC51B or LOC102988795. PMID 25210150, 26579438.
- ATP [cytosol] + H2O [cytosol] + 3-dehydro-Lithocholate [cytosol] → ADP [cytosol] + H+ [cytosol] + Pi [cytosol] + 3-dehydro-Lithocholate [extracellular]. 3-dehydro-lithocholic acid ABC bile acid transporter, encoded by ABCB11 or ABCC2 or ABCC3. PMID 25210150, 26579438.
- 2 Na+ [extracellular] + 3-dehydro-Lithocholate [extracellular] → 2 Na+ [cytosol] + 3-dehydro-Lithocholate [cytosol]. 3-dehydro-lithocholic acid transport via sodium cotransport, encoded by SLC10A1 or SLC10A2. PMID 25210150, 26579438.
- HCO3- [cytosol] + 7-Dehydrochenodeoxycholic acid; 7oxo-3alpha-hydroxy-5beta-cholan-24-oic acid [extracellular] ⇌ HCO3- [extracellular] + 7-Dehydrochenodeoxycholic acid; 7oxo-3alpha-hydroxy-5beta-cholan-24-oic acid [cytosol]. 7-Dehydrochenodeoxycholic acid transport via bicarbonate countertransport, encoded by SLC51A or SLC51B or LOC102988795. PMID 25210150, 26579438.
- ATP [cytosol] + H2O [cytosol] + 7-Dehydrochenodeoxycholic acid; 7oxo-3alpha-hydroxy-5beta-cholan-24-oic acid [cytosol] → ADP [cytosol] + H+ [cytosol] + Pi [cytosol] + 7-Dehydrochenodeoxycholic acid; 7oxo-3alpha-hydroxy-5beta-cholan-24-oic acid [extracellular]. 7-Dehydrochenodeoxycholic acid ABC bile acid transporter, encoded by ABCB11 or LOC102975085 or ABCC2 or ABCC3. PMID 25210150, 26579438, 23506869.
- 2 Na+ [extracellular] + 7-Dehydrochenodeoxycholic acid; 7oxo-3alpha-hydroxy-5beta-cholan-24-oic acid [extracellular] → 2 Na+ [cytosol] + 7-Dehydrochenodeoxycholic acid; 7oxo-3alpha-hydroxy-5beta-cholan-24-oic acid [cytosol]. 7-Dehydrochenodeoxycholic acid transport via sodium cotransport, encoded by SLC10A1 or SLC10A2. PMID 25210150, 26579438.
- HCO3- [cytosol] + 7-Dehydrocholic acid; 7-Oxodeoxycholic acid; 7oxo-3alpha,12alpha-Dihydroxy-5beta-cholan-24-oic acid [extracellular] ⇌ HCO3- [extracellular] + 7-Dehydrocholic acid; 7-Oxodeoxycholic acid; 7oxo-3alpha,12alpha-Dihydroxy-5beta-cholan-24-oic acid [cytosol]. 7-Dehydrocholic acid transport via bicarbonate countertransport, encoded by SLC51A or SLC51B or LOC102988795. PMID 25210150, 26579438.
- ATP [cytosol] + H2O [cytosol] + 7-Dehydrocholic acid; 7-Oxodeoxycholic acid; 7oxo-3alpha,12alpha-Dihydroxy-5beta-cholan-24-oic acid [cytosol] → ADP [cytosol] + H+ [cytosol] + Pi [cytosol] + 7-Dehydrocholic acid; 7-Oxodeoxycholic acid; 7oxo-3alpha,12alpha-Dihydroxy-5beta-cholan-24-oic acid [extracellular]. 7-Dehydrocholic acid ABC bile acid transporter, encoded by ABCB11 or LOC102975085 or ABCC2 or ABCC3. PMID 25210150, 26579438, 23506869.
- 2 Na+ [extracellular] + 7-Dehydrocholic acid; 7-Oxodeoxycholic acid; 7oxo-3alpha,12alpha-Dihydroxy-5beta-cholan-24-oic acid [extracellular] → 2 Na+ [cytosol] + 7-Dehydrocholic acid; 7-Oxodeoxycholic acid; 7oxo-3alpha,12alpha-Dihydroxy-5beta-cholan-24-oic acid [cytosol]. 7-Dehydrocholic acid transport via sodium cotransport, encoded by SLC10A1 or SLC10A2. PMID 25210150, 26579438.
- HCO3- [cytosol] + Cholic acid 3-sulfate [extracellular] ⇌ HCO3- [extracellular] + Cholic acid 3-sulfate [cytosol]. Cholic acid 3-sulfate transport via bicarbonate countertransport, encoded by LOC102988795. PMID 19131563.
- ATP [cytosol] + H2O [cytosol] + Cholic acid 3-sulfate [cytosol] → ADP [cytosol] + H+ [cytosol] + Pi [cytosol] + Cholic acid 3-sulfate [extracellular]. Cholic acid 3-sulfate ABC bile acid transporter, encoded by ABCG2 or LOC102975085 or ABCC2 or ABCC3. PMID 19131563, 25210150.
- HCO3- [cytosol] + sulfochenodeoxycholate [extracellular] ⇌ HCO3- [extracellular] + sulfochenodeoxycholate [cytosol]. Chenodeoxycholic acid 3-sulfate transport via bicarbonate countertransport, encoded by LOC102988795. PMID 19131563.
- HCO3- [cytosol] + Coprostanol [extracellular] ⇌ HCO3- [extracellular] + Coprostanol [cytosol]. Coprostanol transport via bicarbonate countertransport, encoded by SLC51A or SLC51B or LOC102988795. PMID 25210150, 26579438.
- ATP [cytosol] + H2O [cytosol] + Coprostanol [cytosol] → ADP [cytosol] + H+ [cytosol] + Pi [cytosol] + Coprostanol [extracellular]. Coprostanol ABC bile acid transporter, encoded by ABCB11 or LOC102975085 or ABCC2 or ABCC3. PMID 25210150, 26579438, 23506869.
- 2 Na+ [extracellular] + Coprostanol [extracellular] → 2 Na+ [cytosol] + Coprostanol [cytosol]. Coprostanol transport via sodium cotransport, encoded by SLC10A1 or SLC10A2. PMID 25210150, 26579438.
- HCO3- [cytosol] + Deoxycholic acid 3-sulfate [extracellular] ⇌ HCO3- [extracellular] + Deoxycholic acid 3-sulfate [cytosol]. Deoxycholic acid 3-sulfate transport via bicarbonate countertransport, encoded by LOC102988795. PMID 19131563.
- ATP [cytosol] + H2O [cytosol] + Deoxycholic acid 3-sulfate [cytosol] → ADP [cytosol] + H+ [cytosol] + Pi [cytosol] + Deoxycholic acid 3-sulfate [extracellular]. Deoxycholic acid 3-sulfate ABC bile acid transporter, encoded by ABCG2 or LOC102975085 or ABCC2 or ABCC3. PMID 19131563, 25210150.
- HCO3- [cytosol] + Glycocholic acid 3-sulfate [extracellular] ⇌ HCO3- [extracellular] + Glycocholic acid 3-sulfate [cytosol]. Glycocholic acid 3-sulfate transport via bicarbonate countertransport, encoded by LOC102988795. PMID 19131563.
- ATP [cytosol] + H2O [cytosol] + Glycocholic acid 3-sulfate [cytosol] → ADP [cytosol] + H+ [cytosol] + Pi [cytosol] + Glycocholic acid 3-sulfate [extracellular]. Glycocholic acid 3-sulfate ABC bile acid transporter, encoded by ABCG2 or LOC102975085 or ABCC2 or ABCC3. PMID 19131563, 25210150.
- HCO3- [cytosol] + Glycochenodeoxycholic acid 3-sulfate [extracellular] ⇌ HCO3- [extracellular] + Glycochenodeoxycholic acid 3-sulfate [cytosol]. Glycochenodeoxycholic acid 3-sulfate via bicarbonate countertransport, encoded by LOC102988795. PMID 19131563.
- ATP [cytosol] + H2O [cytosol] + Glycochenodeoxycholic acid 3-sulfate [cytosol] → ADP [cytosol] + H+ [cytosol] + Pi [cytosol] + Glycochenodeoxycholic acid 3-sulfate [extracellular]. Glycochenodeoxycholic acid 3-sulfate ABC bile acid transporter, encoded by ABCG2 or LOC102975085 or ABCC2 or ABCC3. PMID 19131563, 25210150.
- HCO3- [cytosol] + Glycodeoxycholic acid 3-sulfate [extracellular] ⇌ HCO3- [extracellular] + Glycodeoxycholic acid 3-sulfate [cytosol]. Glycodeoxycholic acid 3-sulfate via bicarbonate countertransport, encoded by LOC102988795. PMID 19131563.
- ATP [cytosol] + H2O [cytosol] + Glycodeoxycholic acid 3-sulfate [cytosol] → ADP [cytosol] + H+ [cytosol] + Pi [cytosol] + Glycodeoxycholic acid 3-sulfate [extracellular]. Glycodeoxycholic acid 3-sulfate ABC bile acid transporter, encoded by ABCG2 or LOC102975085 or ABCC2 or ABCC3. PMID 19131563, 25210150.
- HCO3- [cytosol] + Glycoursodeoxycholic acid 3-sulfate [extracellular] ⇌ HCO3- [extracellular] + Glycoursodeoxycholic acid 3-sulfate [cytosol]. Glycoursodeoxycholic acid 3-sulfate via bicarbonate countertransport, encoded by LOC102988795. PMID 19131563.
- ATP [cytosol] + H2O [cytosol] + Glycoursodeoxycholic acid 3-sulfate [cytosol] → ADP [cytosol] + H+ [cytosol] + Pi [cytosol] + Glycoursodeoxycholic acid 3-sulfate [extracellular]. Glycoursodeoxycholic acid 3-sulfate ABC bile acid transporter, encoded by ABCG2 or LOC102975085 or ABCC2 or ABCC3. PMID 19131563, 25210150.
- HCO3- [cytosol] + Hyocholic acid; gamma-Muricholate [extracellular] ⇌ HCO3- [extracellular] + Hyocholic acid; gamma-Muricholate [cytosol]. hyocholic acid transport via bicarbonate countertransport, encoded by SLC51A or SLC51B or LOC102988795. PMID 25210150, 26579438.
- ATP [cytosol] + H2O [cytosol] + Hyocholic acid; gamma-Muricholate [cytosol] → ADP [cytosol] + H+ [cytosol] + Pi [cytosol] + Hyocholic acid; gamma-Muricholate [extracellular]. hyocholic acid ABC bile acid transporter, encoded by ABCB11 or ABCC2 or ABCC3. PMID 25210150, 26579438.
- 2 Na+ [extracellular] + Hyocholic acid; gamma-Muricholate [extracellular] → 2 Na+ [cytosol] + Hyocholic acid; gamma-Muricholate [cytosol]. hyocholic acid transport via sodium cotransport, encoded by SLC10A1 or SLC10A2. PMID 25210150, 26579438.
- Hyocholic acid; gamma-Muricholate [cytosol] ⇌ Hyocholic acid; gamma-Muricholate [endoplasmic reticulum]. Bile salt transport (hyocholic acid), no gene assigned. PMID 15975683.
- HCO3- [cytosol] + Isochenodeoxycholic acid; 3beta,7alpha-Dihydroxy-5beta-cholanic acid [extracellular] ⇌ HCO3- [extracellular] + Isochenodeoxycholic acid; 3beta,7alpha-Dihydroxy-5beta-cholanic acid [cytosol]. Isochenodeoxycholic acid transport via bicarbonate countertransport, encoded by SLC51A or SLC51B or LOC102988795. PMID 25210150, 26579438.
- ATP [cytosol] + H2O [cytosol] + Isochenodeoxycholic acid; 3beta,7alpha-Dihydroxy-5beta-cholanic acid [cytosol] → ADP [cytosol] + H+ [cytosol] + Pi [cytosol] + Isochenodeoxycholic acid; 3beta,7alpha-Dihydroxy-5beta-cholanic acid [extracellular]. Isochenodeoxycholic acid ABC bile acid transporter, encoded by ABCB11 or LOC102975085 or ABCC2 or ABCC3. PMID 25210150, 26579438, 23506869.
- 2 Na+ [extracellular] + Isochenodeoxycholic acid; 3beta,7alpha-Dihydroxy-5beta-cholanic acid [extracellular] → 2 Na+ [cytosol] + Isochenodeoxycholic acid; 3beta,7alpha-Dihydroxy-5beta-cholanic acid [cytosol]. Isochenodeoxycholic acid transport via sodium cotransport, encoded by SLC10A1 or SLC10A2. PMID 25210150, 26579438.
- HCO3- [cytosol] + Isochenodeoxycholic acid; 3beta,7alpha,12alpha-Trihydroxy-5beta-cholanic acid [extracellular] ⇌ HCO3- [extracellular] + Isochenodeoxycholic acid; 3beta,7alpha,12alpha-Trihydroxy-5beta-cholanic acid [cytosol]. Isocholic acid transport via bicarbonate countertransport, encoded by SLC51A or SLC51B or LOC102988795. PMID 25210150, 26579438.
- ATP [cytosol] + H2O [cytosol] + Isochenodeoxycholic acid; 3beta,7alpha,12alpha-Trihydroxy-5beta-cholanic acid [cytosol] → ADP [cytosol] + H+ [cytosol] + Pi [cytosol] + Isochenodeoxycholic acid; 3beta,7alpha,12alpha-Trihydroxy-5beta-cholanic acid [extracellular]. Isocholic acid ABC bile acid transporter, encoded by ABCB11 or LOC102975085 or ABCC2 or ABCC3. PMID 25210150, 26579438, 23506869.
- 2 Na+ [extracellular] + Isochenodeoxycholic acid; 3beta,7alpha,12alpha-Trihydroxy-5beta-cholanic acid [extracellular] → 2 Na+ [cytosol] + Isochenodeoxycholic acid; 3beta,7alpha,12alpha-Trihydroxy-5beta-cholanic acid [cytosol]. Isocholic acid transport via sodium cotransport, encoded by SLC10A1 or SLC10A2. PMID 25210150, 26579438.
- HCO3- [cytosol] + Lithocholic acid 3-sulfate [extracellular] ⇌ HCO3- [extracellular] + Lithocholic acid 3-sulfate [cytosol]. Lithocholic acid 3-sulfate transport via bicarbonate countertransport, encoded by LOC102988795. PMID 19131563.
- ATP [cytosol] + H2O [cytosol] + Lithocholic acid 3-sulfate [cytosol] → ADP [cytosol] + H+ [cytosol] + Pi [cytosol] + Lithocholic acid 3-sulfate [extracellular]. Lithocholic acid 3-sulfate ABC bile acid transporter, encoded by ABCG2 or LOC102975085 or ABCC2 or ABCC3. PMID 19131563, 25210150.
- HCO3- [cytosol] + Taurocholic acid 3-sulfate [extracellular] ⇌ HCO3- [extracellular] + Taurocholic acid 3-sulfate [cytosol]. Taurocholic acid 3-sulfate transport via bicarbonate countertransport, encoded by LOC102988795. PMID 19131563.
- HCO3- [cytosol] + Taurochenodeoxycholic acid 3-sulfate [extracellular] ⇌ HCO3- [extracellular] + Taurochenodeoxycholic acid 3-sulfate [cytosol]. Taurochenodeoxycholic acid 3-sulfate transport via bicarbonate countertransport, encoded by LOC102988795. PMID 19131563.
- HCO3- [cytosol] + Taurodeoxycholic acid 3-sulfate [extracellular] ⇌ HCO3- [extracellular] + Taurodeoxycholic acid 3-sulfate [cytosol]. Taurodeoxycholic acid 3-sulfate transport via bicarbonate countertransport, encoded by LOC102988795. PMID 19131563.
- HCO3- [cytosol] + Taurohyocholic acid; N-(3alpha,6alpha,7alpha-Trihydroxy-5beta-cholan-24-oyl)taurine [extracellular] ⇌ HCO3- [extracellular] + Taurohyocholic acid; N-(3alpha,6alpha,7alpha-Trihydroxy-5beta-cholan-24-oyl)taurine [cytosol]. taurohyocholic acid transport via bicarbonate countertransport, encoded by SLC51A or SLC51B or LOC102988795. PMID 25210150, 26579438.
- HCO3- [cytosol] + Tauroursodeoxycholic acid 3-sulfate [extracellular] ⇌ HCO3- [extracellular] + Tauroursodeoxycholic acid 3-sulfate [cytosol]. Tauroursodeoxycholic acid 3-sulfate transport via bicarbonate countertransport, encoded by LOC102988795. PMID 19131563.
- HCO3- [cytosol] + Ursocholic acid; 3alpha,7beta,12alpha-Trihydroxy-5beta-cholan-24-oic acid; 3alpha,7beta,12alpha-Trihydroxy-5beta-cholanic acid; 7beta-Hydroxyisocholic acid; 7-Epicholic acid [extracellular] ⇌ HCO3- [extracellular] + Ursocholic acid; 3alpha,7beta,12alpha-Trihydroxy-5beta-cholan-24-oic acid; 3alpha,7beta,12alpha-Trihydroxy-5beta-cholanic acid; 7beta-Hydroxyisocholic acid; 7-Epicholic acid [cytosol]. Ursocholic acid transport via bicarbonate countertransport, encoded by SLC51A or SLC51B or LOC102988795. PMID 25210150, 26579438.